Pathway: Xylene degradation - Metabacillus litoralis
KEGG pathway mlit00622
Organism: Metabacillus litoralis (Prokaryotes > Bacteria > Bacilli > Metabacillus)
Projected from a reference pathway through KEGG orthologs, so not all of it need apply to this organism.
Class: Metabolism > Xenobiotics biodegradation and metabolism

## Reactions
  4-Hydroxy-2-oxopentanoate => Pyruvate + Acetaldehyde. Acetaldehyde + Pyruvate <=> 4-Hydroxy-2-oxopentanoate (R00750, EC 4.1.3.39). Catalysed by 4-hydroxy 2-oxovalerate aldolase: KDJ21_013465, KDJ21_019990.
  4-Methylcatechol => 2-Hydroxy-5-methyl-cis,cis-muconic semialdehyde. 4-Methylcatechol + Oxygen <=> 2-Hydroxy-5-methyl-cis,cis-muconic semialdehyde (R05295, EC 1.13.11.2). Catalysed by catechol 2,3-dioxygenase: KDJ21_020400, KDJ21_026055.
  2,3-Dihydroxytoluene => 2-Hydroxy-6-keto-2,4-heptadienoate. 2,3-Dihydroxytoluene + Oxygen <=> 2-Hydroxy-6-keto-2,4-heptadienoate (R04089, EC 1.13.11.2). Catalysed by catechol 2,3-dioxygenase: KDJ21_020400, KDJ21_026055.
